# Aminoacyl-tRNA biosynthesis - Pseudomonas piscis
KEGG pathway ppii00970
Organism: Pseudomonas piscis (Prokaryotes > Bacteria > other Gammaproteobacteria > Pseudomonas)
The steps and any description are KEGG's general ones. This genome's genes are matched to them by orthology.
Class: Genetic Information Processing > Translation

## Reactions
- L-Tyrosine => L-Tyrosyl-tRNA(Tyr). ATP + L-Tyrosine + tRNA(Tyr) <=> AMP + Diphosphate + L-Tyrosyl-tRNA(Tyr) (R02918, EC 6.1.1.1). Catalysed by tyrosyl-tRNA synthetase: tyrS (QL104_28410).
- L-Alanine => L-Alanyl-tRNA. ATP + L-Alanine + tRNA(Ala) <=> AMP + Diphosphate + L-Alanyl-tRNA (R03038, EC 6.1.1.7). Catalysed by alanyl-tRNA synthetase: QL104_20235, alaS (QL104_23370).
- L-Arginine => L-Arginyl-tRNA(Arg). ATP + L-Arginine + tRNA(Arg) <=> AMP + Diphosphate + L-Arginyl-tRNA(Arg) (R03646, EC 6.1.1.19). Catalysed by arginyl-tRNA synthetase: argS (QL104_02240).
- L-Asparaginyl-tRNA(Asn) => L-Aspartyl-tRNA(Asn). L-Asparaginyl-tRNA(Asn) + L-Glutamate + Orthophosphate + ADP <=> L-Aspartyl-tRNA(Asn) + L-Glutamine + ATP + H2O (R04212, EC 6.3.5.6). Catalysed by aspartyl-tRNA(Asn)/glutamyl-tRNA(Gln) amidotransferase subunit A: gatA (QL104_04520), QL104_17540; aspartyl-tRNA(Asn)/glutamyl-tRNA(Gln) amidotransferase subunit B: gatB (QL104_04515); aspartyl-tRNA(Asn)/glutamyl-tRNA(Gln) amidotransferase subunit C: gatC (QL104_04525).
- L-Cysteine => L-Cysteinyl-tRNA(Cys). ATP + L-Cysteine + tRNA(Cys) <=> AMP + Diphosphate + L-Cysteinyl-tRNA(Cys) (R03650, EC 6.1.1.16). Catalysed by cysteinyl-tRNA synthetase: cysS (QL104_20530).
- L-Glutamine => Glutaminyl-tRNA. ATP + L-Glutamine + tRNA(Gln) <=> AMP + Diphosphate + Glutaminyl-tRNA (R03652, EC 6.1.1.18). Catalysed by glutaminyl-tRNA synthetase: QL104_20535.
- Glutaminyl-tRNA => L-Glutamyl-tRNA(Gln). Glutaminyl-tRNA + L-Glutamate + Orthophosphate + ADP <=> L-Glutamyl-tRNA(Gln) + L-Glutamine + ATP + H2O (R03905, EC 6.3.5.7). Catalysed by aspartyl-tRNA(Asn)/glutamyl-tRNA(Gln) amidotransferase subunit A: gatA, QL104_17540; aspartyl-tRNA(Asn)/glutamyl-tRNA(Gln) amidotransferase subunit B: gatB; aspartyl-tRNA(Asn)/glutamyl-tRNA(Gln) amidotransferase subunit C: gatC.
- Glycine => Glycyl-tRNA(Gly). ATP + Glycine + tRNA(Gly) <=> AMP + Diphosphate + Glycyl-tRNA(Gly) (R03654, EC 6.1.1.14). Catalysed by glycyl-tRNA synthetase alpha chain: glyQ (QL104_00085); glycyl-tRNA synthetase beta chain: glyS (QL104_00080).
- L-Histidine => L-Histidyl-tRNA(His). ATP + L-Histidine + tRNA(His) <=> AMP + Diphosphate + L-Histidyl-tRNA(His) (R03655, EC 6.1.1.21). Catalysed by histidyl-tRNA synthetase: hisS (QL104_25345).
- L-Isoleucine => L-Isoleucyl-tRNA(Ile). ATP + L-Isoleucine + tRNA(Ile) <=> AMP + Diphosphate + L-Isoleucyl-tRNA(Ile) (R03656, EC 6.1.1.5). Catalysed by isoleucyl-tRNA synthetase: ileS (QL104_27080).
- L-Leucine => L-Leucyl-tRNA. ATP + L-Leucine + tRNA(Leu) <=> AMP + Diphosphate + L-Leucyl-tRNA (R03657, EC 6.1.1.4). Catalysed by leucyl-tRNA synthetase: leuS (QL104_27650).
- L-Lysine => L-Lysyl-tRNA. ATP + L-Lysine + tRNA(Lys) <=> AMP + Diphosphate + L-Lysyl-tRNA (R03658, EC 6.1.1.6). Catalysed by lysyl-tRNA synthetase, class II: lysS (QL104_05660).
- L-Methionine => L-Methionyl-tRNA. ATP + L-Methionine + tRNA(Met) <=> AMP + Diphosphate + L-Methionyl-tRNA (R03659, EC 6.1.1.10). Catalysed by methionyl-tRNA synthetase: metG (QL104_24740).
- L-Methionyl-tRNA + 10-Formyltetrahydrofolate <=> Tetrahydrofolate + N-Formylmethionyl-tRNA (R03940, EC 2.1.2.9). Catalysed by methionyl-tRNA formyltransferase: QL104_08880, fmt (QL104_00120).
- L-Phenylalanine => L-Phenylalanyl-tRNA(Phe). ATP + L-Phenylalanine + tRNA(Phe) <=> AMP + Diphosphate + L-Phenylalanyl-tRNA(Phe) (R03660, EC 6.1.1.20). Catalysed by phenylalanyl-tRNA synthetase alpha chain: pheS (QL104_11115); phenylalanyl-tRNA synthetase beta chain: pheT (QL104_11120).
- L-Proline => L-Prolyl-tRNA(Pro). ATP + L-Proline + tRNA(Pro) <=> AMP + Diphosphate + L-Prolyl-tRNA(Pro) (R03661, EC 6.1.1.15). Catalysed by prolyl-tRNA synthetase: QL104_06505.
- L-Serine => L-Seryl-tRNA(Ser). ATP + L-Serine + tRNA(Ser) <=> AMP + Diphosphate + L-Seryl-tRNA(Ser) (R03662, EC 6.1.1.11). Catalysed by seryl-tRNA synthetase: serS (QL104_20350).
- L-Threonine => L-Threonyl-tRNA(Thr). ATP + L-Threonine + tRNA(Thr) <=> AMP + Diphosphate + L-Threonyl-tRNA(Thr) (R03663, EC 6.1.1.3). Catalysed by threonyl-tRNA synthetase: thrS (QL104_11095).
- L-Tryptophan => L-Tryptophanyl-tRNA(Trp). ATP + L-Tryptophan + tRNA(Trp) <=> AMP + Diphosphate + L-Tryptophanyl-tRNA(Trp) (R03664, EC 6.1.1.2). Catalysed by tryptophanyl-tRNA synthetase: QL104_26025.
- L-Valine => L-Valyl-tRNA(Val). ATP + L-Valine + tRNA(Val) <=> AMP + Diphosphate + L-Valyl-tRNA(Val) (R03665, EC 6.1.1.9). Catalysed by valyl-tRNA synthetase: QL104_05295, valS (QL104_12565).
- L-Aspartate => L-Aspartyl-tRNA(Asp). tRNA(Asp) + L-Aspartate + ATP <=> L-Aspartyl-tRNA(Asp) + Diphosphate + AMP (R05577, EC 6.1.1.12). Catalysed by aspartyl-tRNA synthetase: aspS (QL104_24355).
- L-Glutamate => L-Glutamyl-tRNA(Glu). tRNA(Glu) + L-Glutamate + ATP <=> L-Glutamyl-tRNA(Glu) + Diphosphate + AMP (R05578, EC 6.1.1.17). Catalysed by glutamyl-tRNA synthetase: gltX (QL104_10785).
- L-Serine => L-Seryl-tRNA(Sec). ATP + L-Serine + tRNA(Sec) <=> AMP + Diphosphate + L-Seryl-tRNA(Sec) (R08218, EC 6.1.1.11). Catalysed by seryl-tRNA synthetase: serS.

## Other genes on the map
- QL104_06485: tRNA-Met [K14230]
- QL104_04250: tRNA-Thr [K14234]
